One subsystem of Path2Models BMID000000140588, a genome-scale metabolic model of Frankia sp. (strain EAN1pec): 24 reactions and 21 genes.
The model assigns no subsystems; reactions are grouped by the KEGG pathway of their KEGG reaction, so a group may be only a fragment of its pathway. Arrows are two-way because the pipeline did not curate directions.

reaction | equation | compartment | EC | gene rule | PMID
R03898 | H2O + citraconate(2-) <=> D-erythro-3-methylmalate(2-) | intracellular | 4.2.1.35 | Franean1_1113 or Franean1_1114 | -
(2R,3S)-3-methylmalate:NAD+ oxidoreductase | NADH(2-) + CO(2) + 2-oxobutanoate <=> D-erythro-3-methylmalate(2-) + NAD(+) | intracellular | 1.1.1.85, 1.1.1.n5 | Franean1_1098 | -
L-Valine:NAD+ oxidoreductase(deaminating) | H(+) + NADH(2-) + NH4(+) + 3-methyl-2-oxobutanoate <=> L-valine zwitterion + H2O + NAD(+) | intracellular | 1.4.1.23, 1.4.1.9 | Franean1_7207 or Franean1_1099 or Franean1_7259 | -
3-Isopropylmalate:NAD+ oxidoreductase | H(+) + NADH(2-) + (2S)-2-isopropyl-3-oxosuccinate(2-) <=> NAD(+) + (2R,3S)-3-isopropylmalate(2-) | intracellular | 1.1.1.85 | Franean1_1098 or MetaCyc_GHPI_1115_MONOMER | -
3-Isopropylmalate hydro-lyase | (2R,3S)-3-isopropylmalate(2-) <=> 2-isopropylmaleate(2-) + H2O | intracellular | 4.2.1.33 | Franean1_1113 or Franean1_1114 or MetaCyc_GHPI_1131_MONOMER or MetaCyc_GHPI_1132_MONOMER | -
2-Isopropylmalate hydro-lyase | (2S)-2-isopropylmalate(2-) <=> 2-isopropylmaleate(2-) + H2O | intracellular | 4.2.1.33 | Franean1_1113 or Franean1_1114 or MetaCyc_GHPI_1131_MONOMER or MetaCyc_GHPI_1132_MONOMER | -
L-leucine:NAD+ oxidoreductase (deaminating) | H(+) + NADH(2-) + NH4(+) + 4-methyl-2-oxopentanoate <=> L-leucine zwitterion + H2O + NAD(+) | intracellular | 1.4.1.9 | Franean1_1099 | -
L-Leucine:2-oxoglutarate aminotransferase | 4-methyl-2-oxopentanoate + L-glutamate <=> L-leucine zwitterion + 2-oxoglutarate | intracellular | 2.6.1.42, 2.6.1.6, 2.6.1.67 | Franean1_1099 or MetaCyc_GHPI_1116_MONOMER | -
L-Valine:2-oxoglutarate aminotransferase | 3-methyl-2-oxobutanoate + L-glutamate <=> L-valine zwitterion + 2-oxoglutarate | intracellular | 2.6.1.42, 2.6.1.6 | Franean1_1099 or Franean1_7207 or Franean1_7259 or MetaCyc_GHPI_1116_MONOMER | -
L-Isoleucine:2-oxoglutarate aminotransferase | 2-oxoglutarate + L-isoleucine zwitterion <=> (S)-3-methyl-2-oxovalerate + L-glutamate | intracellular | 2.6.1.42, 2.6.1.67 | Franean1_1099 or MetaCyc_GHPI_1116_MONOMER | -
(R)-2,3-Dihydroxy-3-methylpentanoate hydro-lyase | H2O + (S)-3-methyl-2-oxovalerate <=> (2R,3R)-2,3-dihydroxy-3-methylpentanoate | intracellular | 4.2.1.9 | Franean1_7305 or MetaCyc_GHPI_7341_MONOMER | -
(R)-2,3-Dihydroxy-3-methylpentanoate:NADP+ oxidoreductase (isomerizing) | H(+) + (R)-3-hydroxy-3-methyl-2-oxopentanoate + NADPH <=> (2R,3R)-2,3-dihydroxy-3-methylpentanoate + NADP(+) | intracellular | 1.1.1.86 | Franean1_1092 | -
(R)-2,3-Dihydroxy-3-methylbutanoate:NADP+ oxidoreductase (isomerizing) | H(+) + 3-hydroxy-3-methyl-2-oxobutanoate + NADPH <=> NADP(+) + 2,3-dihydroxy-3-methylbutanoate | intracellular | 1.1.1.86 | Franean1_1092 | -
2,3-Dihydroxy-3-methylbutanoate hydro-lyase | 2,3-dihydroxy-3-methylbutanoate <=> H2O + 3-methyl-2-oxobutanoate | intracellular | 4.2.1.9 | Franean1_7305 or MetaCyc_GHPI_7341_MONOMER | -
acetyl-CoA:3-methyl-2-oxobutanoate C-acetyltransferase (thioester-hydrolysing, carboxymethyl-forming) | H2O + acetyl-CoA(4-) + 3-methyl-2-oxobutanoate <=> H(+) + CoA + (2S)-2-isopropylmalate(2-) | intracellular | 2.3.3.13, 4.1.3.12 | Franean1_1095 or Franean1_1102 or MetaCyc_GHPI_1112_MONOMER | -
L-Valine:pyruvate aminotransferase | 3-methyl-2-oxobutanoate + L-alanine zwitterion <=> L-valine zwitterion + pyruvate | intracellular | 2.6.1.66 | Franean1_7259 or Franean1_1099 or Franean1_7207 | -
pyruvate:2-oxobutanoate acetaldehydetransferase (decarboxylating) | H(+) + 2-oxobutanoate + pyruvate <=> (S)-2-hydroxy-2-ethyl-3-oxobutanoate + CO(2) | intracellular | 2.2.1.6, 4.1.3.18 | Franean1_1090 or Franean1_1091 or MetaCyc_GHPI_1107_MONOMER or MetaCyc_GHPI_1108_MONOMER | -
(S)-2-Aceto-2-hydroxybutanoate:NADP+ oxidoreductase (isomerizing) | (S)-2-hydroxy-2-ethyl-3-oxobutanoate <=> (R)-3-hydroxy-3-methyl-2-oxopentanoate | intracellular | 1.1.1.86, 5.4.99.3 | Franean1_1092 | -
pyruvate:pyruvate acetaldehydetransferase (decarboxylating) | H(+) + 2 pyruvate <=> CO(2) + 2-acetyllactate | intracellular | 2.2.1.6, 4.1.3.18 | Franean1_1090 or Franean1_1091 or MetaCyc_GHPI_1107_MONOMER or MetaCyc_GHPI_1108_MONOMER | -
2-Acetolactate methylmutase | 3-hydroxy-3-methyl-2-oxobutanoate <=> 2-acetyllactate | intracellular | 1.1.1.86, 5.4.99.3 | Franean1_1092 | -
R01652 | H(+) + (2S)-2-isopropyl-3-oxosuccinate(2-) <=> CO(2) + 4-methyl-2-oxopentanoate | intracellular | 1.1.1.85 | Franean1_1098 | -
L-Isoleucine:NAD+ oxidoreductase(deaminating) | H2O + L-isoleucine zwitterion + NAD(+) <=> H(+) + NADH(2-) + NH4(+) + (S)-3-methyl-2-oxovalerate | intracellular | 1.4.1.9 | Franean1_1099 | -
L-threonine ammonia-lyase (2-oxobutanoate-forming) | NH4(+) + 2-oxobutanoate <=> L-threonine zwitterion | intracellular | 4.3.1.19 | Franean1_5988 | -
(R)-2-Methylmalate hydro-lyase | H2O + citraconate(2-) <=> D-citramalate(2-) | intracellular | 4.2.1.35 | Franean1_1113 or Franean1_1114 | -

Genes: Franean1_5988, Franean1_1099, Franean1_7207, Franean1_7259, MetaCyc_GHPI_1116_MONOMER, Franean1_1113, Franean1_1114, Franean1_1098, Franean1_1092, MetaCyc_GHPI_1131_MONOMER, MetaCyc_GHPI_1132_MONOMER, MetaCyc_GHPI_1115_MONOMER, Franean1_1095, Franean1_1102, MetaCyc_GHPI_1112_MONOMER, Franean1_7305, MetaCyc_GHPI_7341_MONOMER, Franean1_1090, Franean1_1091, MetaCyc_GHPI_1107_MONOMER, MetaCyc_GHPI_1108_MONOMER

Subsystem: Valine, leucine and isoleucine biosynthesis